# Znf296
Organism: Mus musculus (translated from human by orthology)
Evidence: text mining, prediction, high-throughput screens or automatic expansion of pathway diagrams; not curated as such by hand
Identifier: E9Q6W4
Protein name: Zinc finger protein 296

Text-mined or predicted regulation:
Transcription factors without a cited paper, each regulates transcription of Znf296: Spi1 [ENCODE-proximal]; Stat1, Tfap2c [PAZAR, DoRothEA confidence D]